L-lysine degradation via saccharopine pathway in Shigella sonnei Ss046

Class: Amino-acid degradation. Proteins placed by automatic annotation (unreviewed entries).

Sub-pathway: glutaryl-CoA from L-lysine
Step 6 of 6: dihydrolipoyllysine-residue succinyltransferase (EC 2.3.1.61). Genes: sucB (SSON_0678, Q3Z477)
  N(6)-[(R)-dihydrolipoyl]-L-lysyl-[protein] + succinyl-CoA = N(6)-[(R)-S(8)-succinyldihydrolipoyl]-L-lysyl-[protein] + CoA [RHEA:15213]
